Galactose metabolism in Rosa chinensis

Class: Carbohydrate metabolism. Proteins placed by automatic annotation (unreviewed entries).

Member: UDP-glucose 4-epimerase (EC 5.1.3.2). Genes: RchiOBHm_Chr7g0194661 (A0A2P6P644), RchiOBHm_Chr7g0198901 (A0A2P6P794)
  UDP-alpha-D-glucose = UDP-alpha-D-galactose [RHEA:22168]
Other members. Genes: RchiOBHm_Chr2g0153861 (A0A2P6S0S4)
